Organism: Hoyosella subflava DQS3-9A1. Proteins placed by automatic annotation (unreviewed entries).

Sub-pathway: (S)-tetrahydrodipicolinate from L-aspartate
Step 1 of 4: aspartate kinase (EC 2.7.2.4). Genes: AS9A_0234 (F6EFB5)
  L-aspartate + ATP = 4-phospho-L-aspartate + ADP [RHEA:23776]
Step 2 of 4: aspartate-semialdehyde dehydrogenase (EC 1.2.1.11). Genes: asd (AS9A_0235, F6EFB6)
  L-aspartate 4-semialdehyde + phosphate + NADP(+) = 4-phospho-L-aspartate + NADPH + H(+) [RHEA:24284]
Step 3 of 4: 4-hydroxy-tetrahydrodipicolinate synthase (EC 4.3.3.7). Genes: dapA (AS9A_1647, F6EJS1)
  L-aspartate 4-semialdehyde + pyruvate = (2S,4S)-4-hydroxy-2,3,4,5-tetrahydrodipicolinate + H2O + H(+) [RHEA:34171]
Step 4 of 4: 4-hydroxy-tetrahydrodipicolinate reductase (EC 1.17.1.8). Genes: dapB (AS9A_1641, F6EJR5)
  (S)-2,3,4,5-tetrahydrodipicolinate + NADP(+) + H2O = (2S,4S)-4-hydroxy-2,3,4,5-tetrahydrodipicolinate + NADPH + H(+) [RHEA:35331]
  (S)-2,3,4,5-tetrahydrodipicolinate + NAD(+) + H2O = (2S,4S)-4-hydroxy-2,3,4,5-tetrahydrodipicolinate + NADH + H(+) [RHEA:35323]

Sub-pathway: LL-2,6-diaminopimelate from (S)-tetrahydrodipicolinate (succinylase route)
Step 1 of 3: 2,3,4,5-tetrahydropyridine-2,6-dicarboxylate N-succinyltransferase (EC 2.3.1.117). Genes: dapD (AS9A_3360, F6EPY0)
  (S)-2,3,4,5-tetrahydrodipicolinate + succinyl-CoA + H2O = (S)-2-succinylamino-6-oxoheptanedioate + CoA [RHEA:17325]

Sub-pathway: DL-2,6-diaminopimelate from LL-2,6-diaminopimelate
Step 1 of 1: diaminopimelate epimerase (EC 5.1.1.7). Genes: dapF (AS9A_1724, F6EKN7)
  (2S,6S)-2,6-diaminopimelate = meso-2,6-diaminopimelate [RHEA:15393]

Sub-pathway: L-lysine from DL-2,6-diaminopimelate
Step 1 of 1: diaminopimelate decarboxylase (EC 4.1.1.20). Genes: lysA (AS9A_3272, F6EP56)
  meso-2,6-diaminopimelate + H(+) = L-lysine + CO2 [RHEA:15101]

Pathway: L-lysine biosynthesis via DAP pathway (amino-acid biosynthesis) in Hoyosella subflava DQS3-9A1.
